Organism: Cutibacterium acnes KPA171202, genome GCF_000008345.1 (Actinomycetota); 11 of 11 orthologous groups of one pathway present.

- MurA, UDP-N-acetylglucosamine enolpyruvyl transferase (COG0766; EC 2.5.1.7): PPA_RS06185 (WP_002516796.1, 508 aa)
- MurB, UDP-N-acetylmuramate dehydrogenase (COG0812; 1.3.1.98): PPA_RS09515 (WP_002516000.1, 376 aa)
- MurC, UDP-N-acetylmuramate-alanine ligase (COG0773; EC 6.3.2.8): PPA_RS03885 (WP_009640145.1, 471 aa)
- MurD, UDP-N-acetylmuramoylalanine-D-glutamate ligase (COG0771; EC 6.3.2.9): PPA_RS03870 (WP_002530965.1, 498 aa)
- MurE, UDP-N-acetylmuramyl tripeptide synthase (COG0769; EC 6.3.2.13): PPA_RS03855 (WP_002518243.1, 499 aa), PPA_RS08360 (WP_002522175.1, 384 aa)
- MurF, UDP-N-acetylmuramyl pentapeptide synthase (COG0770; EC 6.3.2.10): PPA_RS03860 (WP_002530964.1, 485 aa)
- Rfe, UDP-N-acetylmuramyl pentapeptide phosphotransferase/UDP-N-acetylglucosamine-1-phosphate transferase (COG0472; EC 2.7.8.13): PPA_RS03865 (WP_002513927.1, 356 aa), PPA_RS06300 (WP_002516839.1, 367 aa)
- MurG, UDP-N-acetylglucosamine:LPS N-acetylglucosamine transferase (COG0707; EC 2.4.1.227): PPA_RS03880 (WP_002515244.1, 372 aa)
- MurI, Glutamate racemase (COG0796; EC 5.1.1.3): PPA_RS08470 (WP_002517637.1, 284 aa)
- DdlA, D-alanine-D-alanine ligase (COG1181; EC 6.3.2.4): PPA_RS06860 (WP_002531315.1, 365 aa), PPA_RS11810 (WP_002515704.1, 315 aa)
- Alr, Alanine racemase (COG0787; EC 5.1.1.1): PPA_RS11555 (WP_002515851.1, 375 aa), PPA_RS11850 (WP_011184037.1, 342 aa)

Pathway or system: Mureine biosynthesis.
